Tyrosine, Tryptophan, and Phenylalanine Metabolism in Holospora undulata HU1
Subsystem of EMBL GEMs Holospora undulata HU1, a genome-scale metabolic model of Holospora undulata HU1. It holds 8 reactions and 3 genes.
The model file names no subsystems; reactions are grouped by the subsystem or pathway that their identifiers have in BiGG, VMH, KEGG or MetaCyc, so a group may be only a fragment of its pathway.

reaction | equation | compartment | EC | gene rule | PMID
IORb: Indolepyruvate ferredoxin oxidoreductase | CoA + Indolepyruvate + Ferredoxin (oxidized form 4:2) <=> CO2 + H+ + Ferredoxin (reduced form 4:2) + S-2-(indol-3-yl)acetyl-CoA | cytosol | - | - | -
PHETA1: Phenylalanine transaminase | 2-Oxoglutarate + L-Phenylalanine <=> L-Glutamate + Phenylpyruvate | cytosol | 2.6.1.9 | WP_006290210.1 or WP_006302353.1 | -
TYRTA: Tyrosine transaminase | 2-Oxoglutarate + L-Tyrosine <=> 3-(4-Hydroxyphenyl)pyruvate + L-Glutamate | cytosol | 2.6.1.1, 2.6.1.5, 2.6.1.57 | WP_006302353.1 | -
SHKK: Shikimate kinase | ATP + Shikimate => ADP + H+ + Shikimate 5-phosphate | cytosol | 2.7.1.71 | WP_006295744.1 | -
PSCVT: 3-phosphoshikimate 1-carboxyvinyltransferase | Phosphoenolpyruvate + Shikimate 5-phosphate <=> 5-O-(1-Carboxyvinyl)-3-phosphoshikimate + Phosphate | cytosol | 2.5.1.19 | - | -
CHORS: Chorismate synthase | 5-O-(1-Carboxyvinyl)-3-phosphoshikimate => Chorismate + Phosphate | cytosol | 4.2.3.5 | - | -
CHORM: Chorismate mutase | Chorismate => Prephenate | cytosol | 5.4.99.5 | - | -
PPNDH: Prephenate dehydratase | H+ + Prephenate => CO2 + H2O + Phenylpyruvate | cytosol | 4.2.1.91 | - | -